A KEGG organism pathway
Organism: Cyanistes caeruleus (blue tit) (Eukaryotes > Animals > Birds > Passeriformes)
Derived from the reference map by orthology, which does not show that the pathway is active here.

## Genes
* COL1A2 (111924397): collagen alpha-2(I) chain [K06236]
* COL3A1 (111931707): collagen alpha-1(III) chain [K19720]
* COL11A1 (111932582): collagen alpha-1(XI) chain [K19721]
* COL5A2 (111931916): collagen alpha-2(V) chain [K19721]
* COL27A1 (111936946): collagen alpha-1(XXVII) chain-like isoform X1 [K19721]
* COL24A1 (111932677): collagen alpha-1(XXIV) chain [K19721]
* 111936840: collagen alpha-1(I) chain-like [K19721]
* COL5A1 (111936864): collagen alpha-1(V) chain [K19721]
* COL9A3 (111938078): collagen alpha-3(IX) chain [K08131]
* COL9A1 (111925824): collagen alpha-1(IX) chain [K08131]
* COL9A2 (111939163): collagen alpha-2(IX) chain isoform X1 [K08131]
* DCN (111933527): decorin [K04660]
* VCAN (111941572): versican core protein [K06793]
* COL6A3 (111931858): collagen alpha-3(VI) chain isoform X1 [K06238]
* COL6A2 (111931825): collagen alpha-2(VI) chain isoform X1 [K06238]
* COL6A1 (111931829): collagen alpha-1(VI) chain [K06238]
* COL6A6 (111923538): collagen alpha-6(VI) chain isoform X1 [K06238]
* THBS1 (111930312): thrombospondin-1 [K16857]
* THBS4 (111941434): thrombospondin-4 [K04659]
* THBS3 (111939534): thrombospondin-3 [K04659]
* COMP (111940269): cartilage oligomeric matrix protein [K04659]
* THBS2 (111926911): LOW QUALITY PROTEIN: thrombospondin-2 [K04659]
* FBN1 (111934114): fibrillin-1 isoform X1 [K06825]
* FBN3 (111940278): fibrillin-2-like [K23342]
* FBN2 (111941867): fibrillin-2 [K23342]
* COL4A6 (111928689): collagen alpha-6(IV) chain isoform X1 [K06237]
* COL4A5 (111928695): collagen alpha-5(IV) chain isoform X1 [K06237]
* COL4A2 (111922729): collagen alpha-2(IV) chain isoform X1 [K06237]
* COL4A4 (111933540): collagen alpha-4(IV) chain [K06237]
* COL4A3 (111933625): collagen alpha-3(IV) chain [K06237]
* COL4A1 (111944813): collagen alpha-1(IV) chain [K06237]
* FBLN1 (111923337): fibulin-1 isoform X1 [K17307]
* FBLN2 (111935346): fibulin-2 [K17307]
* NID2 (111929522): nidogen-2 [K06826]
* NID1 (111927066): nidogen-1 [K06826]
* FN1 (111931693): fibronectin [K05717]
* SDC1 (111925997): syndecan-1 [K06257]
* SDC2 (111924523): LOW QUALITY PROTEIN: syndecan-2 [K16336]
* SDC3 (111938948): syndecan-3 [K16337]
* SDC4 (111922100): syndecan-4 isoform X1 [K16338]
* AGRN (111938484): agrin [K06254]
* DSG2 (111924837): desmoglein-2-like [K07597]
* PKP2 (111936604): plakophilin-2 [K12642]
* JUP (111939945): junction plakoglobin [K10056]
* DSP (111923816): desmoplakin isoform X1 [K10381]
* VIM (111942865): alpha-internexin [K07606]
* DES (111945297): desmin [K07610]
* LAMA1 (111924007): laminin subunit alpha-1 isoform X1 [K05637]
* LAMA2 (111927276): laminin subunit alpha-2 [K05637]
* ITGA1 (111941525): integrin alpha-1 isoform X1 [K06480]
* ITGA2 (111941464): integrin alpha-2 isoform X1 [K06481]
* ITGA4 (111932032): integrin alpha-4 [K06483]
* ITGA6 (111932082): integrin alpha-6 isoform X1 [K06485]
* ITGA8 (111924384): integrin alpha-8 [K06584]
* ITGA9 (111923914): integrin alpha-9 [K06585]
* ITGA10 (111942418): integrin alpha-10-like [K06586]
* ITGA11 (111941993): integrin alpha-11-like [K06587]
* ITGAV (111931704): integrin alpha-V [K06487]
* ITGB1 (111924368): integrin beta-1 [K05719]
* ITGB3 (111940101): integrin beta-3 isoform X1 [K06493]
* ITGB4 (111937302): integrin beta-4 [K06525]
* ITGB5 (111932261): integrin beta-5 [K06588]
* ITGB6 (111932160): integrin beta-6 [K06589]
* ITGB8 (111924297): integrin beta-8 isoform X1 [K06591]
* TLN2 (111934216): talin-2 [K06271]
* TLN1 (111941027): talin-1 isoform X1 [K06271]
* VCL (111931065): vinculin isoform X1 [K05700]
* ACTN2 (111926843): alpha-actinin-2 isoform X1 [K21073]
* ACTG1 (111946142): actin, cytoplasmic 2-like [K05692]
* ACTB (111936114): actin, cytoplasmic 1 [K05692]
* DAG1 (111935204): dystroglycan [K06265]
* SGCE (111924228): epsilon-sarcoglycan isoform X1 [K27061]
* SGCB (111928033): beta-sarcoglycan [K12566]
* SGCD (111935498): delta-sarcoglycan isoform X1 [K12563]
* SGCG (111923612): gamma-sarcoglycan [K12564]
* SGCZ (111928002): zeta-sarcoglycan isoform X1 [K27062]
* SSPN (111929829): sarcospan [K22194]
* DMD (111922790): dystrophin-like [K10366]
* SNTA1 (111938333): alpha-1-syntrophin [K24063]
* SNTB2 (111934388): beta-2-syntrophin [K24064]
* SNTB1 (111925052): beta-1-syntrophin [K24064]
* DTNA (111924882): dystrobrevin alpha isoform X1 [K26998]
* FLNC (111923226): filamin-C-like [K27393]
* ATP1A1 (111938980): sodium/potassium-transporting ATPase subunit alpha-1 isoform X1 [K01539; EC 7.2.2.13]
* ATP1B3 (111933514): sodium/potassium-transporting ATPase subunit beta-3 [K01540]
* ATP1B1 (111943265): sodium/potassium-transporting ATPase subunit beta-1 [K01540]
* ATP1B4 (111928664): protein ATP1B4 isoform X1 [K01540]
* ANK3 (111931553): ankyrin-3 isoform X1 [K09259]
* SPTAN1 (111936967): spectrin alpha chain, non-erythrocytic 1 isoform X1 [K06114]
* SPTBN4 (111942554): spectrin beta chain, non-erythrocytic 4 [K06115]
* SPTBN5 (111930077): LOW QUALITY PROTEIN: spectrin beta chain, non-erythrocytic 5 [K06115]
* SPTBN1 (111926396): spectrin beta chain, non-erythrocytic 1 isoform X1 [K06115]
* CSRP2 (111933088): cysteine and glycine-rich protein 2 [K09377]
* CSRP3 (111930667): cysteine and glycine-rich protein 3 [K09377]
* CSRP1 (111939612): cysteine and glycine-rich protein 1 [K09377]
* 111937203: LOW QUALITY PROTEIN: myosin-1B-like [K24220]
* MYH15 (111940398): myosin-15 isoform X1 [K24220]
* MYH7B (111938323): myosin-7B isoform X1 [K24220]
* 111937213: LOW QUALITY PROTEIN: myosin-3-like [K24220]
* 111925389: LOW QUALITY PROTEIN: myosin-7-like [K17751]
* 111922638: LOW QUALITY PROTEIN: myosin-6-like [K17751]
* 111944670: myosin-6-like [K17751]
* MYH9 (111935545): myosin-9 [K10352]
* MYH11 (111935975): myosin-11 isoform X1 [K10352]
* MYH10 (111937190): myosin-10 isoform X1 [K10352]
* MYL1 (111931883): myosin light chain 1/3, skeletal muscle isoform isoform X1 [K05738]
* MYL3 (111925574): myosin light chain 3 [K12749]
* MYL4 (111939923): myosin light chain 4 [K12750]
* MYL2 (111936417): myosin regulatory light chain 2, ventricular/cardiac muscle isoform [K10351]
* MYL9 (111938346): myosin regulatory light polypeptide 9 [K12755]
* MYBPC1 (111936232): myosin-binding protein C, slow-type isoform X1 [K12557]
* MYBPC3 (111930171): myosin-binding protein C, cardiac-type isoform X1 [K12568]
* MYBPH (111939630): myosin-binding protein H isoform X1 [K24494]
* ACTA1 (111926887): actin, alpha skeletal muscle [K10354]
* ACTC1 (111942704): actin, alpha cardiac muscle 1 [K12314]
* TNNC1 (111935166): troponin C, slow skeletal and cardiac muscles [K05865]
* TNNI1 (111939783): troponin I, slow skeletal muscle isoform X1 [K10371]
* TNNC2 (111945501): troponin C, skeletal muscle [K12042]
* TNNI2 (111930769): troponin I, fast skeletal muscle [K12043]
* TNNT3 (111930765): troponin T, fast skeletal muscle isoform X1 [K12046]
* TNNI3 (111942621): troponin I, cardiac muscle-like [K12044]
* TNNT2 (111939652): troponin T, cardiac muscle isoform X1 [K12045]
* TPM1 (111934219): tropomyosin alpha-1 chain isoform X1 [K10373]
* 111941056: tropomyosin beta chain-like [K10374]
* TPM2 (111942319): tropomyosin alpha-4 chain isoform X1 [K10374]
* TPM3 (111939456): tropomyosin alpha-3 chain isoform X1 [K09290]
* TPM4 (111940187): tropomyosin alpha-4 chain isoform X1 [K10375]
* TTN (111932042): LOW QUALITY PROTEIN: titin [K12567; EC 2.7.11.1]
* MYOT (111935577): myotilin isoform X1 [K19875]
* SYNPO2 (111929015): synaptopodin-2 [K24066]
* NEB (111932389): nebulin [K18267]
* NEBL (111924150): nebulette isoform X1 [K25865]
* MYOZ1 (111931081): myozenin-1 isoform X1 [K26050]
* MYOZ2 (111929018): myozenin-2 [K26050]
* MYOZ3 (111935534): myozenin-3 [K26050]
* PDLIM3 (111927966): PDZ and LIM domain protein 3 isoform X1 [K23353]
* PDLIM1 (111931091): PDZ and LIM domain protein 1 isoform X1 [K23353]
* PDLIM4 (111935408): PDZ and LIM domain protein 4-like [K23353]
* PDLIM2 (111944715): PDZ and LIM domain protein 2-like [K23353]
* 111944393: PDZ and LIM domain protein 2-like [K23353]
* CAPZA2 (111931545): F-actin-capping protein subunit alpha-2 [K10364]
* CAPZA1 (111939705): F-actin-capping protein subunit alpha-1 [K10364]
* CAPZB (111938520): F-actin-capping protein subunit beta isoform X1 [K10365]
* XIRP1 (111925525): xin actin-binding repeat-containing protein 1 isoform X1 [K27381]
* NRAP (111930958): nebulin-related-anchoring protein [K24421]
* MYPN (111931508): myopalladin [K22028]
* PDLIM5 (111929414): PDZ and LIM domain protein 5 isoform X1 [K19867]
* PDLIM7 (111935452): LOW QUALITY PROTEIN: PDZ and LIM domain protein 7 [K19867]
* LDB3 (111931574): LIM domain-binding protein 3 isoform X1 [K19867]
* 111934135: tropomodulin-2 [K10370]
* 111934137: tropomodulin-3-like [K10370]
* TMOD1 (111941287): tropomodulin-1 [K10370]
* ZYX (111938046): zyxin isoform X1 [K06273]
* FHL1 (111928627): four and a half LIM domains protein 1 isoform X1 [K14365]
* FHL2 (111922676): four and a half LIM domains protein 2 [K14380]
* LMOD2 (111922964): leiomodin-2 [K22030]
* LMOD3 (111934973): leiomodin-3 [K22030]
* LMOD1 (111939642): leiomodin-1 [K22030]
* ANKRD1 (111931176): ankyrin repeat domain-containing protein 1 [K21433]
* ANKRD2 (111931230): LOW QUALITY PROTEIN: ankyrin repeat domain-containing protein 2 [K21434]
* FMNL3 (111940538): formin-like protein 3 [K23957]
* FMNL2 (111932381): LOW QUALITY PROTEIN: formin-like protein 2 [K23957]
* 111929762: inverted formin-2-like [K23958]
* INF2 (111929764): inverted formin-2 isoform X1 [K23958]
* DAAM1 (111929701): disheveled-associated activator of morphogenesis 1 [K04512]
* 111927579: disheveled-associated activator of morphogenesis 2-like [K04512]
* DIAPH2 (111928722): protein diaphanous homolog 2 [K05741]
* DIAPH3 (111933154): protein diaphanous homolog 3 [K05745]
* FMN2 (111926837): formin-2 [K02184]
* MYOM1 (111923995): myomesin-1 isoform X1 [K24495]
* MYOM2 (111925897): myomesin-2 isoform X1 [K24495]
* MYOM3 (111939115): myomesin-3 [K24495]
* ENO1 (111938676): alpha-enolase [K01689; EC 4.2.1.11]
* ENO2 (111938227): gamma-enolase [K01689; EC 4.2.1.11]
* ANK2 (111928973): ankyrin-2 [K09255]
* CKM (111942860): creatine kinase M-type-like [K27382; EC 2.7.3.2]
* TRIM54 (111927461): tripartite motif-containing protein 54 [K10653]
* TRIM55 (111924683): tripartite motif-containing protein 55 isoform X1 [K10654]
* TRIM63 (111939093): E3 ubiquitin-protein ligase TRIM63 isoform X1 [K10655; EC 2.3.2.27]
* AMPD3 (111930529): AMP deaminase 3 isoform X1 [K01490; EC 3.5.4.6]
* 111943700: AMP deaminase 2-like [K01490; EC 3.5.4.6]
* AMPD1 (111939728): AMP deaminase 1 isoform X1 [K01490; EC 3.5.4.6]
* OBSCN (111925560): obscurin [K17531; EC 2.7.11.1]
* CAPN3 (111930233): calpain-3 isoform X1 [K08573; EC 3.4.22.54]
* SYNE3 (111929844): nesprin-3 [K21761]
* SYNE1 (111927049): nesprin-1 [K19326]
* SYNE2 (111929535): LOW QUALITY PROTEIN: nesprin-2 [K19346]
* SUN1 (111936060): SUN domain-containing protein 1 isoform X1 [K19347]
* SUN2 (111931203): SUN domain-containing protein 2 [K19347]
* TMEM43 (111922124): transmembrane protein 43 [K27488]
* LBR (111926261): lamin-B receptor [K19532; EC 1.3.1.70]
* LMNA (111939453): lamin [K12641]
* LMNB1 (111941852): lamin-B1 [K07611]
* LMNB2 (111940353): LOW QUALITY PROTEIN: lamin-B2-like [K07611]
* 111934075: lamin-L(III)-like isoform X1 [K07611]

Name of this pathway: Cytoskeleton in muscle cells - Cyanistes caeruleus (blue tit)
KEGG pathway ccae04820
Class: Cellular Processes > Cell motility
